Pathway: Pentose phosphate pathway - Companilactobacillus farciminis
KEGG pathway lfm00030
Organism: Companilactobacillus farciminis (Prokaryotes > Bacteria > Bacilli > Companilactobacillus)
Derived from the reference map by orthology, which does not show that the pathway is active here.
Class: Metabolism > Carbohydrate metabolism

The pentose phosphate pathway is a process of glucose turnover that produces NADPH as reducing equivalents and pentoses as essential parts of nucleotides. There are two different phases in the pathway. One is irreversible oxidative phase in which glucose-6P is converted to ribulose-5P by oxidative decarboxylation, and NADPH is generated. The other is reversible non-oxidative phase in which phosphorylated sugars are interconverted to generate xylulose-5P, ribulose-5P, and ribose-5P. Phosphoribosyl pyrophosphate (PRPP) formed from ribose-5P is an activated compound used in the biosynthesis of histidine and purine/pyrimidine nucleotides. This pathway map also shows the Entner-Doudoroff pathway where 6-P-gluconate is dehydrated and then cleaved into pyruvate and glyceraldehyde-3P.

Pentose phosphate pathway, oxidative phase, glucose-6P => ribulose-5P (module M00006, complete in this genome):
1. beta-D-Glucose 6-phosphate => D-Glucono-1,5-lactone 6-phosphate. beta-D-Glucose 6-phosphate + NADP+ <=> D-Glucono-1,5-lactone 6-phosphate + NADPH + H+ (R02736, EC 1.1.1.363, 1.1.1.49). Catalysed by glucose-6-phosphate 1-dehydrogenase: LF20184_09430. Alternatively: beta-D-Glucose 6-phosphate + NAD+ <=> D-Glucono-1,5-lactone 6-phosphate + NADH + H+ (R10907, EC 1.1.1.363). Catalysed by glucose-6-phosphate 1-dehydrogenase: LF20184_09430.
2. D-Glucono-1,5-lactone 6-phosphate => 6-Phospho-D-gluconate. D-Glucono-1,5-lactone 6-phosphate + H2O <=> 6-Phospho-D-gluconate (R02035, EC 3.1.1.31). Catalysed by 6-phosphogluconolactonase: LF20184_03630.
3. 6-Phospho-D-gluconate => D-Ribulose 5-phosphate. 6-Phospho-D-gluconate + NADP+ <=> D-Ribulose 5-phosphate + CO2 + NADPH + H+ (R01528, EC 1.1.1.44). Catalysed by 6-phosphogluconate dehydrogenase: LF20184_05110, LF20184_11085, LF20184_06105. Alternatively: 6-Phospho-D-gluconate + NAD+ <=> D-Ribulose 5-phosphate + CO2 + NADH + H+ (R10221, EC 1.1.1.343). Catalysed by 6-phosphogluconate dehydrogenase: LF20184_05110, LF20184_11085, LF20184_06105.

Pentose phosphate pathway (Pentose phosphate cycle) (module M00004, partly present):
1. beta-D-Glucose 6-phosphate => D-Glucono-1,5-lactone 6-phosphate. Reaction R02736 (LF20184_09430), as in step 1 of module M00006. Alternatively: Reaction R10907 (LF20184_09430), as in step 1 of module M00006.
2. D-Glucono-1,5-lactone 6-phosphate => 6-Phospho-D-gluconate. Reaction R02035 (LF20184_03630), as in step 2 of module M00006.
3. 6-Phospho-D-gluconate => D-Ribulose 5-phosphate. Reaction R01528 (LF20184_05110, LF20184_11085, LF20184_06105), as in step 3 of module M00006. Alternatively: Reaction R10221 (LF20184_05110, LF20184_11085, LF20184_06105), as in step 3 of module M00006.
4. D-Ribulose 5-phosphate <=> D-Xylulose 5-phosphate (R01529, EC 5.1.3.1). Catalysed by ribulose-phosphate 3-epimerase: LF20184_05355.
5. From the product of step 3: D-Ribulose 5-phosphate <=> D-Ribose 5-phosphate. D-Ribose 5-phosphate <=> D-Ribulose 5-phosphate (R01056, EC 5.3.1.6). Catalysed by ribose 5-phosphate isomerase A: LF20184_09795, LF20184_00520.
6. D-Ribose 5-phosphate + D-Xylulose 5-phosphate <=> Sedoheptulose 7-phosphate + D-Glyceraldehyde 3-phosphate. Reaction R01641. No gene is listed for this step.
7. Sedoheptulose 7-phosphate + D-Glyceraldehyde 3-phosphate <=> D-Erythrose 4-phosphate + D-Fructose 6-phosphate. Reaction R08575. No gene is listed for this step.
8. D-Erythrose 4-phosphate + D-Xylulose 5-phosphate <=> D-Fructose 6-phosphate + D-Glyceraldehyde 3-phosphate. Reaction R01067. No gene is listed for this step.
9. D-Fructose 6-phosphate <=> alpha-D-Glucose 6-phosphate. alpha-D-Glucose 6-phosphate <=> D-Fructose 6-phosphate (R13199, EC 5.3.1.9). Catalysed by glucose-6-phosphate isomerase: pgi (LF20184_08710).
10. alpha-D-Glucose 6-phosphate <=> beta-D-Glucose 6-phosphate (R02739, EC 5.3.1.9). Catalysed by glucose-6-phosphate isomerase: pgi.

Formaldehyde assimilation, ribulose monophosphate pathway (module M00345, partly present):
1. D-Ribulose 5-phosphate + Formaldehyde <=> D-arabino-Hex-3-ulose 6-phosphate. Reaction R05338. No gene is listed for this step.
2. D-arabino-Hex-3-ulose 6-phosphate <=> D-Fructose 6-phosphate. Reaction R05339. No gene is listed for this step.
3. D-Fructose 6-phosphate => D-Fructose 1,6-bisphosphate. ATP + D-Fructose 6-phosphate <=> ADP + D-Fructose 1,6-bisphosphate (R00756, EC 2.7.1.11). Catalysed by 6-phosphofructokinase 1: LF20184_07155; ATP-dependent phosphofructokinase / diphosphate-dependent phosphofructokinase: LF20184_00575.
4. D-Fructose 1,6-bisphosphate <=> D-Glyceraldehyde 3-phosphate. D-Fructose 1,6-bisphosphate <=> Glycerone phosphate + D-Glyceraldehyde 3-phosphate (R01068, EC 4.1.2.13). Catalysed by fructose-bisphosphate aldolase, class II: LF20184_03100, LF20184_00545.

Further reactions:
  D-Ribose 5-phosphate <=> 5-Phospho-alpha-D-ribose 1-diphosphate. ATP + D-Ribose 5-phosphate <=> AMP + 5-Phospho-alpha-D-ribose 1-diphosphate (R01049, EC 2.7.6.1). Catalysed by ribose-phosphate pyrophosphokinase: LF20184_10540, LF20184_11170.
  2-Dehydro-3-deoxy-D-gluconate => 2-Dehydro-3-deoxy-6-phospho-D-gluconate. ATP + 2-Dehydro-3-deoxy-D-gluconate <=> ADP + 2-Dehydro-3-deoxy-6-phospho-D-gluconate (R01541, EC 2.7.1.45). Catalysed by 2-dehydro-3-deoxygluconokinase: LF20184_11835.
  D-Xylulose 5-phosphate => D-Glyceraldehyde 3-phosphate. D-Xylulose 5-phosphate + Orthophosphate <=> Acetyl phosphate + D-Glyceraldehyde 3-phosphate + H2O (R01621, EC 4.1.2.9). Catalysed by xylulose-5-phosphate/fructose-6-phosphate phosphoketolase: LF20184_01800.
  D-Fructose 6-phosphate <=> D-Fructose 1,6-bisphosphate. Diphosphate + D-Fructose 6-phosphate <=> Orthophosphate + D-Fructose 1,6-bisphosphate (R00764, EC 2.7.1.90). Catalysed by ATP-dependent phosphofructokinase / diphosphate-dependent phosphofructokinase: LF20184_00575.
  D-Fructose 1,6-bisphosphate => D-Fructose 6-phosphate. D-Fructose 1,6-bisphosphate + H2O <=> D-Fructose 6-phosphate + Orthophosphate (R00762, EC 3.1.3.11). Catalysed by fructose-1,6-bisphosphatase III: LF20184_05890, LF20184_11525.
  alpha-D-Glucose 6-phosphate <=> beta-D-Fructose 6-phosphate (R02740, EC 5.3.1.9). Catalysed by glucose-6-phosphate isomerase: pgi.
  D-Gluconic acid => 6-Phospho-D-gluconate. ATP + D-Gluconic acid <=> ADP + 6-Phospho-D-gluconate (R01737, EC 2.7.1.12). Catalysed by gluconokinase: LF20184_08580, LF20184_06110.
  D-Ribose <=> D-Ribose 5-phosphate. ATP + D-Ribose <=> ADP + D-Ribose 5-phosphate (R01051, EC 2.7.1.15). Catalysed by ribokinase: LF20184_02870.
  alpha-D-Ribose 1-phosphate <=> D-Ribose 5-phosphate (R01057, EC 5.4.2.2). Catalysed by phosphoglucomutase: LF20184_03805.
  Deoxyribose <=> 2-Deoxy-D-ribose 5-phosphate. 2-Deoxy-D-ribose 5-phosphate + ADP <=> Deoxyribose + ATP (R02750, EC 2.7.1.15). Catalysed by ribokinase: LF20184_02870.

Compounds on the reference map, across all species:
Pyruvate; D-Glucose; D-Fructose 6-phosphate; D-Ribose 5-phosphate; D-Glyceraldehyde 3-phosphate; 5-Phospho-alpha-D-ribose 1-diphosphate; D-Ribose; 3-Phospho-D-glycerate; D-Glucono-1,5-lactone; D-Ribulose 5-phosphate; 2-Dehydro-3-deoxy-D-gluconate; beta-D-Glucose; D-Xylulose 5-phosphate; D-Gluconic acid; D-Glycerate; D-Erythrose 4-phosphate; 6-Phospho-D-gluconate; D-Fructose 1,6-bisphosphate; D-Glyceraldehyde; alpha-D-Ribose 1-phosphate; 2-Phospho-D-glycerate; alpha-D-Glucose 6-phosphate; 2-Deoxy-D-ribose 1-phosphate; 2-Deoxy-D-ribose 5-phosphate; D-Ribose 1,5-bisphosphate; beta-D-Glucose 6-phosphate; D-Ribulose 1,5-bisphosphate; 6-Phospho-2-dehydro-D-gluconate; D-Glucono-1,5-lactone 6-phosphate; Deoxyribose; Sedoheptulose; 2-Amino-2-deoxy-D-gluconate; 2-Dehydro-3-deoxy-6-phospho-D-gluconate; Sedoheptulose 7-phosphate; D-arabino-Hex-3-ulose 6-phosphate; 2-Keto-D-gluconic acid; D-Glucosaminate-6-phosphate

Modules complete in this genome:
  PRPP biosynthesis, ribose-5P => PRPP (M00005)
  Pentose phosphate pathway, oxidative phase, glucose-6P => ribulose-5P (M00006)

Related pathways:
  Glycolysis / Gluconeogenesis; Pentose and glucuronate interconversions; Galactose metabolism; Purine metabolism; Pyrimidine metabolism; Histidine metabolism; Glyoxylate and dicarboxylate metabolism; Vitamin B6 metabolism
